Protein lipoylation via exogenous pathway in Natribacillus halophilus

Class: Protein modification. Proteins placed by automatic annotation (unreviewed entries).

Sub-pathway: protein N(6)-(lipoyl)lysine from lipoate
Step 1 of 2: lipoate--protein ligase (EC 6.3.1.20). Genes: SAMN04488123_11532 (A0A1G8R2Y1)
  L-lysyl-[lipoyl-carrier protein] + (R)-lipoate + ATP = N(6)-[(R)-lipoyl]-L-lysyl-[lipoyl-carrier protein] + AMP + diphosphate + H(+) [RHEA:49288]
